Circadian rhythm

Organism: Oryza meyeriana var. granulata
Source: Plant Reactome R-OGR-8933811; GO: circadian rhythm (GO:0007623)

Inferred computationally, by protein orthology, from the curated rice pathway; names of forms and residue numbers follow that pathway's proteins.

Steps (the source gives no order; links and order are inferred where one step's product is used by another):

1. conversion of active PHYA into inactive PHYA
Homologues of PrA (active) → Homologues of PrA (inactive)
Compartment: cytosol
Where:
  Homologues of PrA = any of GrLcomp106337_c1_seq2, GrLcomp106337_c1_seq1, GrLcomp82376_c0_seq2, GrLcomp82376_c0_seq1
Followed by: step 3, step 2

2. conversion of inactive PHYA into active PHYA
Homologues of PrA (inactive) → Homologues of PrA (active)
Compartment: cytosol
Followed by: step 3, step 1

3. translocation of PHYA from cytosol to nucleoplasm
Homologues of PrA [cytosol] → Homologues of PfrA [nucleoplasm]
Where:
  Homologues of PfrA = any of GrLcomp106337_c1_seq2, GrLcomp106337_c1_seq1, GrLcomp82376_c0_seq2, GrLcomp82376_c0_seq1

4. conversion of active PHYB into inactive PHYB
Homologues of PrB (active) → Homologues of PrB (inactive)
Compartment: cytosol
Activators (+): Far-red light
Where:
  Homologues of PrB = any of GrLcomp108325_c0_seq2, GrLcomp97432_c0_seq2, GrLcomp108325_c0_seq1, GrLcomp97432_c0_seq1
  Far-red light = photon
Followed by: step 6, step 5

5. conversion of inactive PHYB into active PHYB
Homologues of PrB (inactive) → Homologues of PrB (active)
Compartment: cytosol
Activators (+): Red light
Inhibitors (-): Homologues of ELF3
Where:
  Red light = photon
  Homologues of ELF3 = any of GrLcomp107802_c0_seq1, GrLcomp107802_c0_seq3, GrLcomp107802_c0_seq2, GrLcomp108347_c0_seq1, GrLcomp108347_c0_seq2
Followed by: step 6, step 4

6. translocation of PHYB from cytosol to nucleoplasm
Homologues of PrB [cytosol] → Homologues of PfrB [nucleoplasm]
Where:
  Homologues of PfrB = any of GrLcomp108325_c0_seq2, GrLcomp97432_c0_seq2, GrLcomp108325_c0_seq1, GrLcomp97432_c0_seq1

7. Expression of ELF3
Outputs: Homologues of ELF3
Compartment: nucleoplasm
Followed by: step 8

8. Expression of PRR95
Outputs: Homologues of PRR95
Compartment: nucleoplasm
Inhibitors (-): Homologues of ELF3
Where:
  Homologues of PRR95 = any of GrLcomp82832_c0_seq5, GrLcomp82832_c0_seq4, GrLcomp82832_c0_seq6, GrLcomp79764_c0_seq1, GrLcomp79764_c0_seq2, GrLcomp110171_c0_seq1, GrLcomp105261_c0_seq6, GrLcomp105261_c0_seq4, GrLcomp79764_c0_seq3, GrLcomp105261_c0_seq5, GrLcomp82832_c0_seq2, GrLcomp79764_c0_seq5, GrLcomp79764_c0_seq4, GrLcomp82832_c0_seq1, GrLcomp110171_c0_seq3, GrLcomp110171_c0_seq2, GrLcomp110171_c0_seq4, GrLcomp58485_c0_seq1, GrLcomp82832_c0_seq7, GrLcomp82832_c0_seq3, GrLcomp105261_c0_seq3

9. Expression of PRR1/TOC1
Outputs: Homologues of TOC1
Compartment: nucleoplasm
Activators (+): Homologues of OsGI
Where:
  Homologues of TOC1 = any of GrLcomp101535_c0_seq1, GrLcomp101535_c0_seq2, GrLcomp99958_c0_seq1, GrLcomp99958_c0_seq2
  Homologues of OsGI = any of GrLcomp88604_c0_seq1, GrLcomp105166_c1_seq1, GrLcomp105166_c1_seq2
Followed by: step 12

10. Formation of FKF1:GI complex under blue light
Homologues of FKF1 + Homologues of OsGI → FKF1:GI
Compartment: nucleoplasm
Enzyme or catalyst: Homologues of FKF1, blue light photoreceptor activity
Where:
  Homologues of FKF1 = any of GrLcomp102753_c1_seq3, GrLcomp102753_c1_seq1, GrLcomp110017_c0_seq16, GrLcomp110017_c0_seq26, GrLcomp110017_c0_seq11, GrLcomp110017_c0_seq25, GrLcomp110017_c0_seq27, GrLcomp110017_c0_seq24, GrLcomp110017_c0_seq29, GrLcomp110017_c0_seq28, GrLcomp82965_c0_seq2, GrLcomp110017_c0_seq21, GrLcomp110017_c0_seq5, GrLcomp94474_c0_seq1, GrLcomp110017_c0_seq12, GrLcomp110017_c0_seq17, GrLcomp110017_c0_seq3, GrLcomp110017_c0_seq18, GrLcomp110017_c0_seq6, GrLcomp88642_c0_seq2, GrLcomp110017_c0_seq9, GrLcomp110017_c0_seq4, GrLcomp88642_c0_seq1, GrLcomp94474_c0_seq4, GrLcomp110017_c0_seq8, GrLcomp110017_c0_seq13, GrLcomp82965_c0_seq1, GrLcomp110017_c0_seq1, GrLcomp110017_c0_seq14, GrLcomp105942_c0_seq1, GrLcomp110017_c0_seq2, GrLcomp110017_c0_seq22, GrLcomp110017_c0_seq20, GrLcomp110017_c0_seq19, GrLcomp94474_c0_seq2, GrLcomp94474_c0_seq3, GrLcomp102753_c1_seq2, GrLcomp110017_c0_seq7, GrLcomp110017_c0_seq10, GrLcomp110017_c0_seq15, GrLcomp110017_c0_seq23
  FKF1:GI = complex of Homologues of FKF1, Homologues of OsGI
Followed by: step 12

11. Stabilization of ZTL
Homologues of FKF1 + Homologues of OsGI → FKF1:GI
Compartment: nucleoplasm
Enzyme or catalyst: Homologues of FKF1, blue light photoreceptor activity
Followed by: step 12

12. ubiquitin mediated degradation of TOC1
Inputs: Homologues of TOC1
Compartment: nucleoplasm
Inhibitors (-): FKF1:GI

13. Expression of PRR37/73
Outputs: 2 Homologues of PRR73
Compartment: nucleoplasm
Where:
  Homologues of PRR73 = any of GrLcomp102424_c0_seq2, GrLcomp82892_c0_seq2, GrLcomp102424_c0_seq5, GrLcomp102424_c0_seq1, GrLcomp102424_c0_seq4, GrLcomp102424_c0_seq12, GrLcomp102424_c0_seq18, GrLcomp102424_c0_seq9, GrLcomp105261_c0_seq1, GrLcomp102424_c0_seq17, GrLcomp102424_c0_seq16, GrLcomp102424_c0_seq3, GrLcomp102424_c0_seq7, GrLcomp102424_c0_seq15, GrLcomp102424_c0_seq6, GrLcomp102424_c0_seq14, GrLcomp102424_c0_seq8, GrLcomp102424_c0_seq10, GrLcomp105261_c0_seq2, GrLcomp82421_c0_seq2, GrLcomp102424_c0_seq11, GrLcomp102424_c0_seq13

14. ubiquitin mediated degradation of GI protein
Inputs: Homologues of OsGI
Compartment: nucleoplasm
Inhibitors (-): COP1:ELF3
Where:
  COP1:ELF3 = complex of Ghost homologue of COP1, Homologues of ELF3

Participating genes (104): GrLcomp101535_c0_seq1, GrLcomp101535_c0_seq2, GrLcomp102424_c0_seq1, GrLcomp102424_c0_seq10, GrLcomp102424_c0_seq11, GrLcomp102424_c0_seq12, GrLcomp102424_c0_seq13, GrLcomp102424_c0_seq14, GrLcomp102424_c0_seq15, GrLcomp102424_c0_seq16, GrLcomp102424_c0_seq17, GrLcomp102424_c0_seq18, GrLcomp102424_c0_seq2, GrLcomp102424_c0_seq3, GrLcomp102424_c0_seq4, GrLcomp102424_c0_seq5, GrLcomp102424_c0_seq6, GrLcomp102424_c0_seq7, GrLcomp102424_c0_seq8, GrLcomp102424_c0_seq9, GrLcomp102753_c1_seq1, GrLcomp102753_c1_seq2, GrLcomp102753_c1_seq3, GrLcomp105166_c1_seq1, GrLcomp105166_c1_seq2, GrLcomp105261_c0_seq1, GrLcomp105261_c0_seq2, GrLcomp105261_c0_seq3, GrLcomp105261_c0_seq4, GrLcomp105261_c0_seq5, GrLcomp105261_c0_seq6, GrLcomp105942_c0_seq1, GrLcomp106337_c1_seq1, GrLcomp106337_c1_seq2, GrLcomp107802_c0_seq1, GrLcomp107802_c0_seq2, GrLcomp107802_c0_seq3, GrLcomp108325_c0_seq1, GrLcomp108325_c0_seq2, GrLcomp108347_c0_seq1, GrLcomp108347_c0_seq2, GrLcomp110017_c0_seq1, GrLcomp110017_c0_seq10, GrLcomp110017_c0_seq11, GrLcomp110017_c0_seq12, GrLcomp110017_c0_seq13, GrLcomp110017_c0_seq14, GrLcomp110017_c0_seq15, GrLcomp110017_c0_seq16, GrLcomp110017_c0_seq17, GrLcomp110017_c0_seq18, GrLcomp110017_c0_seq19, GrLcomp110017_c0_seq2, GrLcomp110017_c0_seq20, GrLcomp110017_c0_seq21, GrLcomp110017_c0_seq22, GrLcomp110017_c0_seq23, GrLcomp110017_c0_seq24, GrLcomp110017_c0_seq25, GrLcomp110017_c0_seq26, GrLcomp110017_c0_seq27, GrLcomp110017_c0_seq28, GrLcomp110017_c0_seq29, GrLcomp110017_c0_seq3, GrLcomp110017_c0_seq4, GrLcomp110017_c0_seq5, GrLcomp110017_c0_seq6, GrLcomp110017_c0_seq7, GrLcomp110017_c0_seq8, GrLcomp110017_c0_seq9, GrLcomp110171_c0_seq1, GrLcomp110171_c0_seq2, GrLcomp110171_c0_seq3, GrLcomp110171_c0_seq4, GrLcomp58485_c0_seq1, GrLcomp79764_c0_seq1, GrLcomp79764_c0_seq2, GrLcomp79764_c0_seq3, GrLcomp79764_c0_seq4, GrLcomp79764_c0_seq5, GrLcomp82376_c0_seq1, GrLcomp82376_c0_seq2, GrLcomp82421_c0_seq2, GrLcomp82832_c0_seq1, GrLcomp82832_c0_seq2, GrLcomp82832_c0_seq3, GrLcomp82832_c0_seq4, GrLcomp82832_c0_seq5, GrLcomp82832_c0_seq6, GrLcomp82832_c0_seq7, GrLcomp82892_c0_seq2, GrLcomp82965_c0_seq1, GrLcomp82965_c0_seq2, GrLcomp88604_c0_seq1, GrLcomp88642_c0_seq1, GrLcomp88642_c0_seq2, GrLcomp94474_c0_seq1, GrLcomp94474_c0_seq2, GrLcomp94474_c0_seq3, GrLcomp94474_c0_seq4, GrLcomp97432_c0_seq1, GrLcomp97432_c0_seq2, GrLcomp99958_c0_seq1, GrLcomp99958_c0_seq2